Organism: Thiothrix eikelboomii. Proteins placed by automatic annotation (unreviewed entries).

Sub-pathway: GMP from XMP (L-Gln route)
Step 1 of 1: GMP synthase (glutamine-hydrolyzing) (EC 6.3.5.2). Genes: guaA (SAMN02745130_01237, A0A1T4W8A7)
  XMP + L-glutamine + ATP + H2O = GMP + L-glutamate + AMP + diphosphate + 2 H(+) [RHEA:11680]

Pathway: GMP biosynthesis (purine metabolism) in Thiothrix eikelboomii.
